A KEGG organism pathway
Organism: Lentilactobacillus buchneri subsp. silagei CD034 (Prokaryotes > Bacteria > Bacilli > Lentilactobacillus)
Projected from a reference pathway through KEGG orthologs, so not all of it need apply to this organism.

## Reaction sequence 1
(1) Chorismate => Anthranilate. Chorismate + Ammonia <=> Anthranilate + Pyruvate + H2O (R00985, EC 4.1.3.27). Catalysed by anthranilate synthase component I: trpE (LBUCD034_2446); anthranilate synthase component II: pabA (LBUCD034_2447). Alternatively: Chorismate + L-Glutamine <=> Anthranilate + Pyruvate + L-Glutamate (R00986, EC 4.1.3.27). Catalysed by anthranilate synthase component I: trpE; anthranilate synthase component II: pabA.
(2) Anthranilate <=> N-(5-Phospho-D-ribosyl)anthranilate. N-(5-Phospho-D-ribosyl)anthranilate + Diphosphate <=> Anthranilate + 5-Phospho-alpha-D-ribose 1-diphosphate (R01073, EC 2.4.2.18). Catalysed by anthranilate phosphoribosyltransferase: trpD (LBUCD034_2311).
(3) N-(5-Phospho-D-ribosyl)anthranilate <=> 1-(2-Carboxyphenylamino)-1-deoxy-D-ribulose 5-phosphate (R03509, EC 5.3.1.24). Catalysed by phosphoribosylanthranilate isomerase: trpF (LBUCD034_2313).
(4) 1-(2-Carboxyphenylamino)-1-deoxy-D-ribulose 5-phosphate <=> Indoleglycerol phosphate. 1-(2-Carboxyphenylamino)-1-deoxy-D-ribulose 5-phosphate <=> Indoleglycerol phosphate + CO2 + H2O (R03508, EC 4.1.1.48). Catalysed by indole-3-glycerol phosphate synthase: trpC (LBUCD034_2312).
(5) Indoleglycerol phosphate <=> L-Tryptophan. L-Serine + Indoleglycerol phosphate <=> L-Tryptophan + D-Glyceraldehyde 3-phosphate + H2O (R02722, EC 4.2.1.20). Catalysed by tryptophan synthase alpha chain: trpA (LBUCD034_2315); tryptophan synthase beta chain: trpB (LBUCD034_2314).

## Reaction sequence 2 (genes listed for only part of it)
(1) Phosphoenolpyruvate + D-Erythrose 4-phosphate => 2-Dehydro-3-deoxy-D-arabino-heptonate 7-phosphate. Phosphoenolpyruvate + D-Erythrose 4-phosphate + H2O <=> 2-Dehydro-3-deoxy-D-arabino-heptonate 7-phosphate + Orthophosphate (R01826, EC 2.5.1.54). Catalysed by 3-deoxy-7-phosphoheptulonate synthase: aroa3 (LBUCD034_2445).
(2) 2-Dehydro-3-deoxy-D-arabino-heptonate 7-phosphate => 3-Dehydroquinate. 2-Dehydro-3-deoxy-D-arabino-heptonate 7-phosphate <=> 3-Dehydroquinate + Orthophosphate (R03083, EC 4.2.3.4). Catalysed by 3-dehydroquinate synthase: aroB (LBUCD034_2444).
(3) 3-Dehydroquinate <=> 3-Dehydroshikimate. 3-Dehydroquinate <=> 3-Dehydroshikimate + H2O (R03084, EC 4.2.1.10). Catalysed by 3-dehydroquinate dehydratase I: aroD (LBUCD034_0277).
(4) 3-Dehydroshikimate <=> Shikimate. Reaction R02413. No gene is listed for this step.
(5) Shikimate => Shikimate 3-phosphate. ATP + Shikimate <=> ADP + Shikimate 3-phosphate (R02412, EC 2.7.1.71). Catalysed by shikimate kinase: aroK (LBUCD034_0285).
(6) Shikimate 3-phosphate <=> 5-O-(1-Carboxyvinyl)-3-phosphoshikimate. Phosphoenolpyruvate + Shikimate 3-phosphate <=> Orthophosphate + 5-O-(1-Carboxyvinyl)-3-phosphoshikimate (R03460, EC 2.5.1.19). Catalysed by 3-phosphoshikimate 1-carboxyvinyltransferase: aroa1 (LBUCD034_0283).
(7) 5-O-(1-Carboxyvinyl)-3-phosphoshikimate => Chorismate. 5-O-(1-Carboxyvinyl)-3-phosphoshikimate <=> Chorismate + Orthophosphate (R01714, EC 4.2.3.5). Catalysed by chorismate synthase: aroC (LBUCD034_0282).

## Reaction sequence 3
(1) Chorismate <=> Prephenate (R01715, EC 5.4.99.5). Catalysed by chorismate mutase: LBUCD034_0281; chorismate mutase: LBUCD034_2409.
(2) Prephenate => Phenylpyruvate. Prephenate <=> Phenylpyruvate + H2O + CO2 (R01373, EC 4.2.1.51). Catalysed by prephenate dehydratase: pheA (LBUCD034_0226).
(3) Phenylpyruvate <=> L-Phenylalanine. L-Phenylalanine + 2-Oxoglutarate <=> Phenylpyruvate + L-Glutamate (R00694, EC 2.6.1.9). Catalysed by histidinol-phosphate aminotransferase: hisc1 (LBUCD034_0764), hisc3 (LBUCD034_1875).

## Reaction sequence 4
(1) Chorismate <=> Prephenate. Reaction R01715 (LBUCD034_0281, LBUCD034_2409), as in step 1 of reaction sequence 3.
(2) Prephenate <=> 3-(4-Hydroxyphenyl)pyruvate. Prephenate + NAD+ <=> 3-(4-Hydroxyphenyl)pyruvate + CO2 + NADH + H+ (R01728, EC 1.3.1.12). Catalysed by prephenate dehydrogenase: tyrA (LBUCD034_0284).
(3) 3-(4-Hydroxyphenyl)pyruvate <=> L-Tyrosine. L-Tyrosine + 2-Oxoglutarate <=> 3-(4-Hydroxyphenyl)pyruvate + L-Glutamate (R00734, EC 2.6.1.9). Catalysed by histidinol-phosphate aminotransferase: hisc1, hisc3.

## Further reactions
* L-Arogenate => L-Phenylalanine. L-Arogenate <=> L-Phenylalanine + H2O + CO2 (R00691, EC 4.2.1.51). Catalysed by prephenate dehydratase: pheA.
* Indoleglycerol phosphate <=> Indole. Indoleglycerol phosphate <=> Indole + D-Glyceraldehyde 3-phosphate (R02340, EC 4.2.1.20). Catalysed by tryptophan synthase alpha chain: trpA; tryptophan synthase beta chain: trpB.
* Indole => L-Tryptophan. L-Serine + Indole <=> L-Tryptophan + H2O (R00674, EC 4.2.1.20). Catalysed by tryptophan synthase alpha chain: trpA; tryptophan synthase beta chain: trpB.

The pathway described above: Phenylalanine, tyrosine and tryptophan biosynthesis - Lentilactobacillus buchneri subsp. silagei CD034
KEGG pathway lbn00400
Class: Metabolism > Amino acid metabolism

## Modules complete in this genome
* Tryptophan biosynthesis, chorismate => tryptophan (M00023)
